Predicted complex APEX1-API5-CALD1-CORO1B and others
Organism: Homo sapiens
Complex Portal accession: CPX-18320

Components:
APEX1 (DNA repair nuclease/redox regulator APEX1, UniProt P27695)
MAP4 (Microtubule-associated protein 4, UniProt P27816)
CALD1 (Caldesmon, UniProt Q05682)
EFHD2 (EF-hand domain-containing protein D2, UniProt Q96C19)
CORO1B (Coronin-1B, UniProt Q9BR76)
API5 (Apoptosis inhibitor 5, UniProt Q9BZZ5)

hu.MAP: huMAP3_03762.1
Evidence: machine learning method evidence used in automatic assertion (ECO:0008004)